A KEGG organism pathway
Organism: Legionella hackeliae (Prokaryotes > Bacteria > other Gammaproteobacteria > Legionella)
Genes are placed on KEGG's reference pathway by orthology. The organism may not use every step.

Reaction sequence 1:
1. L-Valine <=> 3-Methyl-2-oxobutanoic acid. L-Valine + 2-Oxoglutarate <=> 3-Methyl-2-oxobutanoic acid + L-Glutamate (R01214, EC 2.6.1.42). Catalysed by branched-chain amino acid aminotransferase: ilvE (LHA_1648).
2. 3-Methyl-2-oxobutanoic acid => 2-Dehydropantoate. 5,10-Methylenetetrahydrofolate + 3-Methyl-2-oxobutanoic acid + H2O <=> Tetrahydrofolate + 2-Dehydropantoate (R01226, EC 2.1.2.11). Catalysed by 3-methyl-2-oxobutanoate hydroxymethyltransferase: panB (LHA_2957).
3. 2-Dehydropantoate <=> (R)-Pantoate. (R)-Pantoate + NADP+ <=> 2-Dehydropantoate + NADPH + H+ (R02472, EC 1.1.1.169). Catalysed by 2-dehydropantoate 2-reductase: LHA_0133.
4. New starting compound: L-Aspartate => beta-Alanine. L-Aspartate <=> beta-Alanine + CO2 (R00489, EC 4.1.1.11). Catalysed by aspartate 1-decarboxylase: panD (LHA_0383).
5. (R)-Pantoate + beta-Alanine => Pantothenate. ATP + (R)-Pantoate + beta-Alanine <=> AMP + Diphosphate + Pantothenate (R02473, EC 6.3.2.1). Catalysed by pantoate--beta-alanine ligase: panC (LHA_2958).

Reaction sequence 2:
1. Pantothenate => D-4'-Phosphopantothenate. ATP + Pantothenate <=> ADP + D-4'-Phosphopantothenate (R03018, EC 2.7.1.33). Catalysed by type III pantothenate kinase: coaX (LHA_2197).
2. D-4'-Phosphopantothenate => (R)-4'-Phosphopantothenoyl-L-cysteine. CTP + D-4'-Phosphopantothenate + L-Cysteine <=> CMP + Diphosphate + (R)-4'-Phosphopantothenoyl-L-cysteine (R04231, EC 6.3.2.5). Catalysed by phosphopantothenoylcysteine decarboxylase / phosphopantothenate---cysteine ligase: coaBC (LHA_0491).
3. (R)-4'-Phosphopantothenoyl-L-cysteine => Pantetheine 4'-phosphate. (R)-4'-Phosphopantothenoyl-L-cysteine <=> Pantetheine 4'-phosphate + CO2 (R03269, EC 4.1.1.36). Catalysed by phosphopantothenoylcysteine decarboxylase / phosphopantothenate---cysteine ligase: coaBC.
4. Pantetheine 4'-phosphate <=> Dephospho-CoA. ATP + Pantetheine 4'-phosphate <=> Diphosphate + Dephospho-CoA (R03035, EC 2.7.7.3). Catalysed by pantetheine-phosphate adenylyltransferase: coaD (LHA_2925).
5. Dephospho-CoA => CoA. ATP + Dephospho-CoA <=> ADP + CoA (R00130, EC 2.7.1.24). Catalysed by dephospho-CoA kinase: coaE (LHA_1672).

Further reactions:
CoA + Apo-[acyl-carrier protein] => Acyl-carrier protein + Adenosine 3',5'-bisphosphate. CoA + Apo-[acyl-carrier protein] <=> Adenosine 3',5'-bisphosphate + Acyl-carrier protein (R01625, EC 2.7.8.-). Catalysed by 4'-phosphopantetheinyl transferase: LHA_1211.
Pyruvate => (S)-2-Acetolactate. (S)-2-Acetolactate + CO2 <=> 2 Pyruvate (R00226, EC 2.2.1.6). Catalysed by acetolactate synthase I/II/III large subunit: alsS (LHA_1654), LHA_0442.
Pantetheine => Pantetheine 4'-phosphate. ATP + Pantetheine <=> ADP + Pantetheine 4'-phosphate (R02971, EC 2.7.1.33). Catalysed by type III pantothenate kinase: coaX.
N-((R)-Pantothenoyl)-L-cysteine => (R)-4'-Phosphopantothenoyl-L-cysteine. ATP + N-((R)-Pantothenoyl)-L-cysteine <=> ADP + (R)-4'-Phosphopantothenoyl-L-cysteine (R04391, EC 2.7.1.33). Catalysed by type III pantothenate kinase: coaX.

The pathway described above: Pantothenate and CoA biosynthesis - Legionella hackeliae
KEGG pathway lha00770
Class: Metabolism > Metabolism of cofactors and vitamins

Modules complete in this genome:
Pantothenate biosynthesis, valine/L-aspartate => pantothenate (M00119)
Coenzyme A biosynthesis, pantothenate => CoA (M00120)
